Galactose metabolism in Helicobacter saguini

Class: Carbohydrate metabolism. Proteins placed by automatic annotation (unreviewed entries).

Member: UDP-glucose 4-epimerase (EC 5.1.3.2). Genes: galE (LS64_007260, A0A347VS20), galE (LS64_000480, A0A347VZM9)
  UDP-alpha-D-glucose = UDP-alpha-D-galactose [RHEA:22168]
